Organism: Tsuneonella aeria. Proteins placed by automatic annotation (unreviewed entries).

Sub-pathway: dimethylallyl diphosphate from (2E)-4-hydroxy-3-methylbutenyl diphosphate
Step 1 of 1: 4-hydroxy-3-methylbut-2-enyl diphosphate reductase (EC 1.17.7.4). Genes: ispH (GRI40_06580, A0A6I4TFD7)
  dimethylallyl diphosphate + 2 oxidized [2Fe-2S]-[ferredoxin] + H2O = (2E)-4-hydroxy-3-methylbut-2-enyl diphosphate + 2 reduced [2Fe-2S]-[ferredoxin] + 2 H(+) [RHEA:24825]
  isopentenyl diphosphate + 2 oxidized [2Fe-2S]-[ferredoxin] + H2O = (2E)-4-hydroxy-3-methylbut-2-enyl diphosphate + 2 reduced [2Fe-2S]-[ferredoxin] + 2 H(+) [RHEA:24488]

Pathway: dimethylallyl diphosphate biosynthesis (isoprenoid biosynthesis) in Tsuneonella aeria.
